A KEGG organism pathway
Organism: Phascolarctobacterium faecium (Prokaryotes > Bacteria > other Bacillota > Phascolarctobacterium)
Genes are placed on KEGG's reference pathway by orthology. The organism may not use every step.

## Reactions
* L-Glutamate <=> Ammonia + 2-Oxoglutarate. L-Glutamate + NAD+ + H2O <=> 2-Oxoglutarate + Ammonia + NADH + H+ (R00243, EC 1.4.1.2). Catalysed by glutamate dehydrogenase: gdhA (PFJ30894_01013).
* L-Glutamate <=> Ammonia + 2-Oxoglutarate. L-Glutamate + NADP+ + H2O <=> 2-Oxoglutarate + Ammonia + NADPH + H+ (R00248, EC 1.4.1.13). Catalysed by glutamate synthase (NADPH) large chain: gltB_2 (PFJ30894_02215); glutamate synthase (NADPH) small chain: gltD_1 (PFJ30894_00015), gltB_1 (PFJ30894_00788), gltD_2 (PFJ30894_01666), gltB_3 (PFJ30894_02216).
* L-Glutamine + 2-Oxoglutarate => L-Glutamate. 2 L-Glutamate + NADP+ <=> L-Glutamine + 2-Oxoglutarate + NADPH + H+ (R00114, EC 1.4.1.13). Catalysed by glutamate synthase (NADPH) large chain: gltB_2; glutamate synthase (NADPH) small chain: gltD_1, gltB_1, gltD_2, gltB_3.
* L-Glutamate => L-Glutamine. ATP + L-Glutamate + Ammonia <=> ADP + Orthophosphate + L-Glutamine (R00253, EC 6.3.1.2). Catalysed by glutamine synthetase: glnA_1 (PFJ30894_00577), glnA_2 (PFJ30894_01142).
* L-Glutamine => Ammonia + L-Glutamate. L-Glutamine + H2O <=> L-Glutamate + Ammonia (R00256, EC 6.3.5.5). Catalysed by carbamoyl-phosphate synthase large subunit: carB (PFJ30894_01896); carbamoyl-phosphate synthase small subunit: carA (PFJ30894_01897).
* L-Glutamine => Carbamoyl phosphate. 2 ATP + L-Glutamine + HCO3- + H2O <=> 2 ADP + Orthophosphate + L-Glutamate + Carbamoyl phosphate (R00575, EC 6.3.5.5). Catalysed by carbamoyl-phosphate synthase large subunit: carB; carbamoyl-phosphate synthase small subunit: carA.
* 2-Oxoglutaramate => 2-Oxoglutarate. 2-Oxoglutaramate + H2O <=> 2-Oxoglutarate + Ammonia (R00269, EC 3.5.1.3). Catalysed by omega-amidase: PFJ30894_02014.
* L-Glutamine => D-Glucosamine 6-phosphate. L-Glutamine + D-Fructose 6-phosphate <=> L-Glutamate + D-Glucosamine 6-phosphate (R00768, EC 2.6.1.16). Catalysed by glutamine---fructose-6-phosphate transaminase (isomerizing): glmS (PFJ30894_02115).
* L-Glutamine => 5-Phosphoribosylamine. 5-Phosphoribosylamine + Diphosphate + L-Glutamate <=> L-Glutamine + 5-Phospho-alpha-D-ribose 1-diphosphate + H2O (R01072, EC 2.4.2.14). Catalysed by amidophosphoribosyltransferase: purF (PFJ30894_01056).
* 2-Oxosuccinamate => Oxaloacetate. 2-Oxosuccinamate + H2O <=> Oxaloacetate + Ammonia (R00348, EC 3.5.1.3). Catalysed by omega-amidase: PFJ30894_02014.
* L-Aspartate <=> Oxaloacetate. L-Aspartate + 2-Oxoglutarate <=> Oxaloacetate + L-Glutamate (R00355, EC 2.6.1.1). Catalysed by aspartate aminotransferase: aspC_1 (PFJ30894_01276), PFJ30894_01510.
* L-Asparagine => L-Aspartate. L-Asparagine + H2O <=> L-Aspartate + Ammonia (R00485, EC 3.5.1.1). Catalysed by L-asparaginase: ansA_1 (PFJ30894_00490), ansA_2 (PFJ30894_00781).
* L-Aspartate <=> D-Aspartate (R00491, EC 5.1.1.13). Catalysed by aspartate racemase: PFJ30894_02184.
* L-Aspartate => N6-(1,2-Dicarboxyethyl)-AMP. GTP + IMP + L-Aspartate <=> GDP + Orthophosphate + N6-(1,2-Dicarboxyethyl)-AMP (R01135, EC 6.3.4.4). Catalysed by adenylosuccinate synthase: purA (PFJ30894_00309).
* N6-(1,2-Dicarboxyethyl)-AMP => Fumarate. N6-(1,2-Dicarboxyethyl)-AMP <=> Fumarate + AMP (R01083, EC 4.3.2.2). Catalysed by adenylosuccinate lyase: purB (PFJ30894_00310).
* L-Aspartate => N-Carbamoyl-L-aspartate. Carbamoyl phosphate + L-Aspartate <=> Orthophosphate + N-Carbamoyl-L-aspartate (R01397, EC 2.1.3.2). Catalysed by aspartate carbamoyltransferase catalytic subunit: pyrB (PFJ30894_01899).
* L-Aspartate => N-(L-Arginino)succinate. ATP + L-Citrulline + L-Aspartate <=> AMP + Diphosphate + N-(L-Arginino)succinate (R01954, EC 6.3.4.5). Catalysed by argininosuccinate synthase: argG (PFJ30894_02121).
* N-(L-Arginino)succinate => Fumarate. N-(L-Arginino)succinate <=> Fumarate + L-Arginine (R01086, EC 4.3.2.1). Catalysed by argininosuccinate lyase: argH1 (PFJ30894_02120).

## Compounds on the reference map, across all species
Ammonia; Pyruvate; L-Glutamate; 2-Oxoglutarate; Oxaloacetate; L-Alanine; Succinate; L-Aspartate; L-Glutamine; Fumarate; L-Asparagine; Citrate; Carbamoyl phosphate; Succinate semialdehyde; 4-Aminobutanoate; D-Glucosamine 6-phosphate; D-Aspartate; N-Carbamoyl-L-aspartate; 2-Oxoglutaramate; N-Acetyl-L-aspartate; 2-Oxosuccinamate; 5-Phosphoribosylamine; N-(L-Arginino)succinate; N6-(1,2-Dicarboxyethyl)-AMP; (S)-1-Pyrroline-5-carboxylate; N-Acetylaspartylglutamate; beta-Citryl-L-glutamate; N-Acetylaspartylglutamylglutamate

This pathway is Alanine, aspartate and glutamate metabolism - Phascolarctobacterium faecium.
KEGG pathway pfac00250
Class: Metabolism > Amino acid metabolism

## Related pathways
* Glycolysis / Gluconeogenesis; Citrate cycle (TCA cycle); Arginine biosynthesis; Purine metabolism; Pyrimidine metabolism; Glycine, serine and threonine metabolism; Monobactam biosynthesis; Lysine biosynthesis; Arginine and proline metabolism; Histidine metabolism; beta-Alanine metabolism; Cyanoamino acid metabolism; D-Amino acid metabolism; Glutathione metabolism; Amino sugar and nucleotide sugar metabolism; Pyruvate metabolism; Glyoxylate and dicarboxylate metabolism; Butanoate metabolism; C5-Branched dibasic acid metabolism; Nicotinate and nicotinamide metabolism; Pantothenate and CoA biosynthesis; Porphyrin metabolism; Nitrogen metabolism
